Lanosterol biosynthesis in Corchorus olitorius

Class: Terpene metabolism. Proteins placed by automatic annotation (unreviewed entries).

Sub-pathway: lanosterol from farnesyl diphosphate
Step 2 of 3: squalene monooxygenase (EC 1.14.14.17). Genes: COLO4_37499 (A0A1R3G188), COLO4_35703 (A0A1R3GDX4), COLO4_35704 (A0A1R3GDX6), COLO4_35689 (A0A1R3GE00), COLO4_35686 (A0A1R3GE13), COLO4_35687 (A0A1R3GE16), COLO4_28449 (A0A1R3HKP2), COLO4_17831 (A0A1R3JBD0), COLO4_17827 (A0A1R3JBD1), COLO4_17829 (A0A1R3JBE2), COLO4_17828 (A0A1R3JBF6), COLO4_17830 (A0A1R3JBH7), COLO4_12076 (A0A1R3K273), COLO4_11901 (A0A1R3K2T1), COLO4_11622 (A0A1R3K3U0)
  squalene + reduced [NADPH--hemoprotein reductase] + O2 = (S)-2,3-epoxysqualene + oxidized [NADPH--hemoprotein reductase] + H2O + H(+) [RHEA:25282]
